Urea degradation in Fusarium anthophilum

Class: Nitrogen metabolism. Proteins placed by automatic annotation (unreviewed entries).

Sub-pathway: CO(2) and NH(3) from urea (urease route)
Step 1 of 1: urease (EC 3.5.1.5). Genes: FANTH_2068 (A0A8H5EAT4)
  urea + 2 H2O + H(+) = hydrogencarbonate + 2 NH4(+) [RHEA:20557]
